Glyma.20G192300 targets
Glycine max, PlantRegMap

Method: promoter motif matches that lie in conserved elements or pass the FunTFBS conservation filter

Targets with a functional binding site (FunTFBS) (58):
Glyma.05G082400, Glyma.02G243300, Glyma.17G041200, Glyma.07G222000, Glyma.18G200100, Glyma.13G118900, Glyma.15G067300, Glyma.06G031300, Glyma.08G137200, Glyma.12G174700, Glyma.13G307100, Glyma.07G235400, Glyma.13G225700, Glyma.16G084700, Glyma.04G150700, Glyma.04G226700, Glyma.04G031200, Glyma.05G241500, Glyma.13G234700, Glyma.16G150500, Glyma.04G031100, Glyma.08G348900, Glyma.U015300, Glyma.11G033400, Glyma.19G232400,
Glyma.19G002900, Glyma.18G019300, Glyma.03G234800, Glyma.U005100, Glyma.08G066300, Glyma.19G162400, Glyma.19G013700, Glyma.19G056400, Glyma.15G044100, Glyma.08G048800, Glyma.09G171000, Glyma.05G009700, Glyma.06G138100, Glyma.14G212400, Glyma.15G000400, Glyma.13G329900, Glyma.05G002700, Glyma.07G132600, Glyma.09G173500, Glyma.13G246600, Glyma.02G298300, Glyma.20G056100, Glyma.04G152100, Glyma.19G018600, Glyma.13G293600,
Glyma.01G166800, Glyma.07G156200, Glyma.12G207500, Glyma.04G194700, Glyma.08G123000, Glyma.14G025000, Glyma.11G249900, Glyma.06G059500

Targets with a motif in a conserved element (239):
Glyma.01G048800 Glyma.01G082000 Glyma.01G091200 Glyma.01G098200 Glyma.01G098300 Glyma.01G169000 Glyma.01G213900 Glyma.01G230900 Glyma.01G231200 Glyma.01G238500 Glyma.02G002200 Glyma.02G007900 Glyma.02G008400 Glyma.02G015900 Glyma.02G025800 Glyma.02G050800 Glyma.02G093400 Glyma.02G114300 Glyma.02G143100 Glyma.02G150200 Glyma.02G177900 Glyma.02G187900 Glyma.02G219800 Glyma.02G241000 Glyma.02G244600
Glyma.02G248800 Glyma.02G261600 Glyma.03G028800 Glyma.03G042000 Glyma.03G060000 Glyma.03G061600 Glyma.03G079900 Glyma.03G108800 Glyma.03G114000 Glyma.03G148500 Glyma.03G195800 Glyma.03G208600 Glyma.03G212000 Glyma.04G027800 Glyma.04G086100 Glyma.04G145300 Glyma.04G170600 Glyma.04G222800 Glyma.04G251400 Glyma.04G254100 Glyma.05G004300 Glyma.05G007100 Glyma.05G008700 Glyma.05G027400 Glyma.05G027900
Glyma.05G038700 Glyma.05G040500 Glyma.05G051000 Glyma.05G086900 Glyma.05G115200 Glyma.05G122900 Glyma.05G179600 Glyma.05G183000 Glyma.05G190900 Glyma.05G233700 Glyma.06G033300 Glyma.06G050000 Glyma.06G067700 Glyma.06G104700 Glyma.06G111300 Glyma.06G125100 Glyma.06G131000 Glyma.06G189300 Glyma.06G193000 Glyma.06G217700 Glyma.06G221600 Glyma.06G254200 Glyma.06G285900 Glyma.06G290200 Glyma.07G021300
Glyma.07G045100 Glyma.07G088400 Glyma.07G093400 Glyma.07G129000 Glyma.07G134100 Glyma.07G136400 Glyma.07G148900 Glyma.07G198200 Glyma.07G210000 Glyma.07G241000 Glyma.08G008200 Glyma.08G055900 Glyma.08G078000 Glyma.08G122400 Glyma.08G150000 Glyma.08G184500 Glyma.08G196500 Glyma.08G260500 Glyma.08G287900 Glyma.08G290800 Glyma.08G297700 Glyma.08G336400 Glyma.08G353700 Glyma.08G359100 Glyma.09G003700
Glyma.09G027100 Glyma.09G057600 Glyma.09G067800 Glyma.09G070600 Glyma.09G113500 Glyma.09G129000 Glyma.09G142600 Glyma.09G151900 Glyma.09G169200 Glyma.09G183000 Glyma.10G008600 Glyma.10G009800 Glyma.10G016300 Glyma.10G025400 Glyma.10G040300 Glyma.10G050100 Glyma.10G070000 Glyma.10G123200 Glyma.10G147200 Glyma.10G165400 Glyma.10G183700 Glyma.10G192500 Glyma.10G208000 Glyma.10G218700 Glyma.10G240700
Glyma.10G241200 Glyma.10G248500 Glyma.10G281400 Glyma.10G281900 Glyma.10G294900 Glyma.10G297000 Glyma.11G005700 Glyma.11G028000 Glyma.11G069000 Glyma.11G076500 Glyma.11G086900 Glyma.11G109800 Glyma.11G138500 Glyma.11G179800 Glyma.11G198500 Glyma.11G238000 Glyma.11G247600 Glyma.12G005200 Glyma.12G013100 Glyma.12G014600 Glyma.12G049300 Glyma.12G116800 Glyma.12G119900 Glyma.12G147200 Glyma.12G155200
Glyma.12G206300 Glyma.12G238800 Glyma.13G031100 Glyma.13G124700 Glyma.13G157200 Glyma.13G252800 Glyma.13G252900 Glyma.13G255400 Glyma.13G305000 Glyma.13G308200 Glyma.13G324900 Glyma.13G327100 Glyma.13G346100 Glyma.13G364100 Glyma.14G056000 Glyma.14G056100 Glyma.14G067700 Glyma.14G088300 Glyma.14G103000 Glyma.14G152800 Glyma.14G158800 Glyma.14G167800 Glyma.14G170400 Glyma.14G214500 Glyma.15G028200
Glyma.15G030000 Glyma.15G062100 Glyma.15G065400 Glyma.15G110200 Glyma.15G132900 Glyma.15G155700 Glyma.15G225500 Glyma.15G232200 Glyma.15G241200 Glyma.15G270000 Glyma.15G270100 Glyma.15G272600 Glyma.16G042900 Glyma.16G056300 Glyma.16G068700 Glyma.16G069300 Glyma.16G071700 Glyma.16G106400 Glyma.16G153700 Glyma.16G202500 Glyma.17G019600 Glyma.17G025400 Glyma.17G039400 Glyma.17G066700 Glyma.17G084700
Glyma.17G088300 Glyma.17G099100 Glyma.17G107000 Glyma.17G186400 Glyma.17G209300 Glyma.17G210700 Glyma.17G213100 Glyma.17G228800 Glyma.18G018100 Glyma.18G089900 Glyma.18G090400 Glyma.18G109100 Glyma.18G133300 Glyma.18G177400 Glyma.18G203300 Glyma.18G224000 Glyma.18G288800 Glyma.19G022400 Glyma.19G091400 Glyma.19G093700 Glyma.19G124000 Glyma.19G139200 Glyma.19G202800 Glyma.19G223400 Glyma.19G224000
Glyma.19G256300 Glyma.20G027100 Glyma.20G039700 Glyma.20G087200 Glyma.20G089100 Glyma.20G097700 Glyma.20G107400 Glyma.20G131700 Glyma.20G145600 Glyma.20G153100 Glyma.20G176200 Glyma.20G186500 Glyma.20G192900 Glyma.20G244700
